Organism: Candidate division WOR-3 bacterium, genome GCA_020341755.1 (Other_Bacteria); 4 of 11 orthologous groups of one pathway present.

- Cdd, Cytidine deaminase (COG0295; EC 3.5.4.5): JSW02_06435 (UCC10998.1, 124 aa)
  (1) cytidine + H2O + H(+) = uridine + NH4(+). (2) 2'-deoxycytidine + H2O + H(+) = 2'-deoxyuridine + NH4(+)
- Udk, Uridine kinase (COG0572; EC 2.7.1.48): JSW02_07950 (UCC11278.1, 495 aa)
  (1) uridine + ATP = UMP + ADP + H(+). (2) cytidine + ATP = CMP + ADP + H(+)
- DeoA, Thymidine phosphorylase (COG0213; EC 2.4.2.4): JSW02_03135 (UCC12541.1, 432 aa)
  thymidine + phosphate = 2-deoxy-alpha-D-ribose 1-phosphate + thymine
- NrdA, Ribonucleotide reductase alpha subunit (COG0209; EC 1.17.4.1): JSW02_11200 (UCC11893.1, 568 aa)
  a 2'-deoxyribonucleoside 5'-diphosphate + [thioredoxin]-disulfide + H2O = a ribonucleoside 5'-diphosphate + [thioredoxin]-dithiol
Not found in this genome: SsnA (COG0402), Upp (COG0035), PyrR (COG2065), NrdB (COG0208), Tdk (COG1435), Udp (COG2820), URH1 (COG1957)

Pathway or system: Pyrimidine salvage.
